A KEGG organism pathway
Organism: Mycovorax composti (Prokaryotes > Bacteria > Bacteroidota > Mycovorax)
The steps and any description are KEGG's general ones. This genome's genes are matched to them by orthology.
Only part of this genome's gene assignments is listed here.

## Reaction sequence 1 (genes listed for only part of it)
(1) D-Mannose => D-Mannose 6-phosphate. Reaction R01326.
(2) D-Mannose 6-phosphate <=> D-Mannose 1-phosphate (R01818, EC 5.4.2.8). Catalysed by phosphomannomutase: algC (PIECOFPK_00268).
(3) D-Mannose 1-phosphate => GDP-mannose. GTP + D-Mannose 1-phosphate <=> Diphosphate + GDP-mannose (R00885, EC 2.7.7.13). Catalysed by mannose-1-phosphate guanylyltransferase: algA (PIECOFPK_00526).

## Further reactions
  D-Fructose 6-phosphate => D-Fructose 1,6-bisphosphate. ATP + D-Fructose 6-phosphate <=> ADP + D-Fructose 1,6-bisphosphate (R00756, EC 2.7.1.11). Catalysed by ATP-dependent phosphofructokinase / diphosphate-dependent phosphofructokinase: pfp (PIECOFPK_02641).
  D-Fructose 6-phosphate <=> D-Fructose 1,6-bisphosphate. Diphosphate + D-Fructose 6-phosphate <=> Orthophosphate + D-Fructose 1,6-bisphosphate (R00764, EC 2.7.1.90). Catalysed by ATP-dependent phosphofructokinase / diphosphate-dependent phosphofructokinase: pfp.
  D-Fructose 1,6-bisphosphate <=> D-Glyceraldehyde 3-phosphate. D-Fructose 1,6-bisphosphate <=> Glycerone phosphate + D-Glyceraldehyde 3-phosphate (R01068, EC 4.1.2.13). Catalysed by fructose-bisphosphate aldolase, class II: fba (PIECOFPK_01573).
  D-Glyceraldehyde 3-phosphate <=> Glycerone phosphate (R01015, EC 5.3.1.1). Catalysed by triosephosphate isomerase (TIM): tpiA (PIECOFPK_01338).
  D-Fructose 1-phosphate <=> Glycerone phosphate + D-Glyceraldehyde (R02568, EC 4.1.2.13). Catalysed by fructose-bisphosphate aldolase, class II: fba.
  L-Rhamnose <=> L-Rhamnulose (R02437, EC 5.3.1.14). Catalysed by L-rhamnose isomerase / sugar isomerase: PIECOFPK_02859.
  alpha-D-Glucose <=> D-Fructose (R00878, EC 5.3.1.5). Catalysed by xylose isomerase: xylA (PIECOFPK_00698).
  L-Fucose <=> L-Fuculose (R03163, EC 5.3.1.25, 5.3.1.3). Catalysed by L-fucose/D-arabinose isomerase: fucI (PIECOFPK_01786).
  L-Fucono-1,5-lactone => L-Fuconate. L-Fucono-1,5-lactone + H2O <=> L-Fuconate (R10689, EC 3.1.1.120). Catalysed by L-fucono-1,5-lactonase: PIECOFPK_02184.

## Other genes on the map
  PIECOFPK_01631: L-fucose mutarotase [K29028; EC 5.1.3.29]

This pathway is Fructose and mannose metabolism - Mycovorax composti.
KEGG pathway cbam00051
Class: Metabolism > Carbohydrate metabolism
